# External stimuli response > pathogen > effector-triggered immunity (ETI) network > immunity suppressor protein (SOBER/TIPSY)

Organism: Secale cereale
Source: MapMan bin assignment (PLAZA 5.0)

Genes assigned to this bin (4):
- GWHGASIY011804
- GWHGASIY011805
- GWHGASIY032757
- GWHGASIY043761

Identifier: 26.9.2.6
Parent bin: External stimuli response > pathogen > effector-triggered immunity (ETI) network
